L-histidine biosynthesis in Kribbella pittospori

Class: Amino-acid biosynthesis. Proteins placed by automatic annotation (unreviewed entries).

Sub-pathway: L-histidine from 5-phospho-alpha-D-ribose 1-diphosphate
Step 1 of 9: ATP phosphoribosyltransferase (EC 2.4.2.17). Genes: hisG (E0H73_19470, A0A4V2MAQ1)
  1-(5-phospho-beta-D-ribosyl)-ATP + diphosphate = 5-phospho-alpha-D-ribose 1-diphosphate + ATP [RHEA:18473]
Step 2 of 9: phosphoribosyl-ATP diphosphatase (EC 3.6.1.31). Genes: hisE (E0H73_19475, A0A4R0KHV2)
  1-(5-phospho-beta-D-ribosyl)-ATP + H2O = 1-(5-phospho-beta-D-ribosyl)-5'-AMP + diphosphate + H(+) [RHEA:22828]
Step 3 of 9: phosphoribosyl-AMP cyclohydrolase (EC 3.5.4.19); phosphoribosyl-ATP diphosphatase (EC 3.6.1.31). Genes: hisI (E0H73_05090, A0A4R0KZX7)
  1-(5-phospho-beta-D-ribosyl)-5'-AMP + H2O = 1-(5-phospho-beta-D-ribosyl)-5-[(5-phospho-beta-D-ribosylamino)methylideneamino]imidazole-4-carboxamide [RHEA:20049]
  1-(5-phospho-beta-D-ribosyl)-ATP + H2O = 1-(5-phospho-beta-D-ribosyl)-5'-AMP + diphosphate + H(+) [RHEA:22828]
Step 4 of 9: 1-(5-phosphoribosyl)-5-[(5-phosphoribosylamino)methylideneamino]imidazole-4-carboxamide isomerase (EC 5.3.1.16). Genes: priA (E0H73_04940, A0A4V2MCA8)
  1-(5-phospho-beta-D-ribosyl)-5-[(5-phospho-beta-D-ribosylamino)methylideneamino]imidazole-4-carboxamide = 5-[(5-phospho-1-deoxy-D-ribulos-1-ylimino)methylamino]-1-(5-phospho-beta-D-ribosyl)imidazole-4-carboxamide [RHEA:15469]
Step 5 of 9: imidazole glycerol-phosphate synthase (EC 4.3.2.10). Genes: hisF (E0H73_04965, A0A4R0L0Z6)
  5-[(5-phospho-1-deoxy-D-ribulos-1-ylimino)methylamino]-1-(5-phospho-beta-D-ribosyl)imidazole-4-carboxamide + L-glutamine = D-erythro-1-(imidazol-4-yl)glycerol 3-phosphate + 5-amino-1-(5-phospho-beta-D-ribosyl)imidazole-4-carboxamide + L-glutamate + H(+) [RHEA:24793]
Step 5 of 9: imidazole glycerol-phosphate synthase (EC 4.3.2.10); glutaminase (EC 3.5.1.2). Genes: hisH (E0H73_04310, A0A4R0KZK7)
  5-[(5-phospho-1-deoxy-D-ribulos-1-ylimino)methylamino]-1-(5-phospho-beta-D-ribosyl)imidazole-4-carboxamide + L-glutamine = D-erythro-1-(imidazol-4-yl)glycerol 3-phosphate + 5-amino-1-(5-phospho-beta-D-ribosyl)imidazole-4-carboxamide + L-glutamate + H(+) [RHEA:24793]
  L-glutamine + H2O = L-glutamate + NH4(+) [RHEA:15889]
Step 6 of 9: imidazoleglycerol-phosphate dehydratase (EC 4.2.1.19). Genes: hisB (E0H73_04305, A0A4R0KZC1)
  D-erythro-1-(imidazol-4-yl)glycerol 3-phosphate = 3-(imidazol-4-yl)-2-oxopropyl phosphate + H2O [RHEA:11040]
Step 7 of 9: histidinol-phosphate transaminase (EC 2.6.1.9). Genes: hisC (E0H73_04300, A0A4R0L5F4)
  L-histidinol phosphate + 2-oxoglutarate = 3-(imidazol-4-yl)-2-oxopropyl phosphate + L-glutamate [RHEA:23744]
Step 8 of 9: histidinol-phosphatase (EC 3.1.3.15). Genes: hisN (E0H73_20055, A0A4R0KLY6)
  L-histidinol phosphate + H2O = L-histidinol + phosphate [RHEA:14465]
Step 9 of 9: histidinol dehydrogenase (EC 1.1.1.23). Genes: hisD (E0H73_04295, A0A4R0L0N2)
  L-histidinol + 2 NAD(+) + H2O = L-histidine + 2 NADH + 3 H(+) [RHEA:20641]
